Organism: Avicennia marina
Source: MapMan bin assignment (PLAZA 5.0)

Genes assigned to this bin (2):
- MSTRG.27089
- MSTRG.8712

MapMan bin: Cell cycle organisation > organelle division > plastid division > FtsZ ring placement > assembly factor (MinD)
Identifier: 13.6.1.2.1
Parent bin: Cell cycle organisation > organelle division > plastid division > FtsZ ring placement
